A KEGG organism pathway
Organism: Elizabethkingia miricola (Prokaryotes > Bacteria > Bacteroidota > Elizabethkingia)
Projected from a reference pathway through KEGG orthologs, so not all of it need apply to this organism.

[Genes]
eno (VO54_03011): Enolase [K01689; EC 4.2.1.11]
pnp (VO54_03771): Polyribonucleotide nucleotidyltransferase [K00962; EC 2.7.7.8]
rhlE_1 (VO54_00737): ATP-dependent RNA helicase RhlE [K11927; EC 5.6.2.7]
rhlE_2 (VO54_01112): ATP-dependent RNA helicase RhlE [K11927; EC 5.6.2.7]
rhlE_3 (VO54_03726): ATP-dependent RNA helicase RhlE [K11927; EC 5.6.2.7]
rnr (VO54_02614): Ribonuclease R [K12573; EC 3.1.13.1]
cshA (VO54_01104): DEAD-box ATP-dependent RNA helicase CshA [K05592; EC 5.6.2.7]
recQ_1 (VO54_00120): ATP-dependent DNA helicase RecQ [K03654; EC 5.6.2.4]
recQ_2 (VO54_02151): ATP-dependent DNA helicase RecQ [K03654; EC 5.6.2.4]
VO54_02415: hypothetical protein [K03628]
rny (VO54_01152): Ribonuclease Y [K18682; EC 3.1.-.-]
pfkA (VO54_01948): 6-phosphofructokinase isozyme 1 [K00850; EC 2.7.1.11]
dnaK (VO54_01900): Chaperone protein DnaK [K04043]
groL (VO54_02065): 60 kDa chaperonin [K04077; EC 5.6.1.7]
ppk (VO54_01901): Polyphosphate kinase [K00937; EC 2.7.4.1]
cca (VO54_01306): Multifunctional CCA protein [K00970; EC 2.7.7.19]

Name of this pathway: RNA degradation - Elizabethkingia miricola
KEGG pathway elb03018
Class: Genetic Information Processing > Folding, sorting and degradation
